# Protein translocation > mitochondrion > outer mitochondrion membrane TOM translocation system

Organism: Carpinus fangiana
Source: MapMan bin assignment (PLAZA 5.0)

Protein translocation > mitochondrion > outer mitochondrion membrane TOM translocation system > component Tom5 (1):
Cfa019344

Protein translocation > mitochondrion > outer mitochondrion membrane TOM translocation system > component Tom6 (1):
- Cfa004963

Protein translocation > mitochondrion > outer mitochondrion membrane TOM translocation system > component Tom7 (1):
- Cfa020735

Protein translocation > mitochondrion > outer mitochondrion membrane TOM translocation system > component Tom22 (3):
Cfa002479 Cfa014780 Cfa021012

Protein translocation > mitochondrion > outer mitochondrion membrane TOM translocation system > component Tom20 (2):
Cfa007228 Cfa009366

Protein translocation > mitochondrion > outer mitochondrion membrane TOM translocation system > component Tom40 (2):
- Cfa008557
- Cfa024019

Protein translocation > mitochondrion > outer mitochondrion membrane TOM translocation system > component OM64 (1):
Cfa005584

Identifier: 23.2.1
Parent bin: Protein translocation > mitochondrion
Child terms with annotated genes: Protein translocation > mitochondrion > outer mitochondrion membrane TOM translocation system > component Tom5 (1); Protein translocation > mitochondrion > outer mitochondrion membrane TOM translocation system > component Tom6 (1); Protein translocation > mitochondrion > outer mitochondrion membrane TOM translocation system > component Tom7 (1); Protein translocation > mitochondrion > outer mitochondrion membrane TOM translocation system > component Tom22 (3); Protein translocation > mitochondrion > outer mitochondrion membrane TOM translocation system > component Tom20 (2); Protein translocation > mitochondrion > outer mitochondrion membrane TOM translocation system > component Tom40 (2); Protein translocation > mitochondrion > outer mitochondrion membrane TOM translocation system > component OM64 (1)
